Histidine metabolism - Arthrobacter zhangbolii
KEGG pathway azh00340
Organism: Arthrobacter zhangbolii (Prokaryotes > Bacteria > Actinomycetota > Arthrobacter)
Projected from a reference pathway through KEGG orthologs, so not all of it need apply to this organism.
Only part of this genome's gene assignments is listed here.
Class: Metabolism > Amino acid metabolism

## Histidine biosynthesis, PRPP => histidine (module M00026, complete in this genome)
1) 5-Phospho-alpha-D-ribose 1-diphosphate <=> 1-(5-Phospho-D-ribosyl)-ATP. 1-(5-Phospho-D-ribosyl)-ATP + Diphosphate <=> ATP + 5-Phospho-alpha-D-ribose 1-diphosphate (R01071, EC 2.4.2.17). Catalysed by ATP phosphoribosyltransferase: hisG (MUK71_07580).
2) 1-(5-Phospho-D-ribosyl)-ATP => Phosphoribosyl-AMP. Reaction R04035.
3) Phosphoribosyl-AMP => 5-(5-Phospho-D-ribosylaminoformimino)-1-(5-phosphoribosyl)-imidazole-4-carboxamide. Phosphoribosyl-AMP + H2O <=> 5-(5-Phospho-D-ribosylaminoformimino)-1-(5-phosphoribosyl)-imidazole-4-carboxamide (R04037, EC 3.5.4.19). Catalysed by phosphoribosyl-AMP cyclohydrolase: hisI (MUK71_07705).
4) 5-(5-Phospho-D-ribosylaminoformimino)-1-(5-phosphoribosyl)-imidazole-4-carboxamide <=> N-(5'-Phospho-D-1'-ribulosylformimino)-5-amino-1-(5''-phospho-D-ribosyl)-4-imidazolecarboxamide (R04640, EC 5.3.1.16). Catalysed by phosphoribosyl isomerase A: priA (MUK71_06170).
5) N-(5'-Phospho-D-1'-ribulosylformimino)-5-amino-1-(5''-phospho-D-ribosyl)-4-imidazolecarboxamide => D-erythro-1-(Imidazol-4-yl)glycerol 3-phosphate. N-(5'-Phospho-D-1'-ribulosylformimino)-5-amino-1-(5''-phospho-D-ribosyl)-4-imidazolecarboxamide + L-Glutamine <=> D-erythro-1-(Imidazol-4-yl)glycerol 3-phosphate + 1-(5'-Phosphoribosyl)-5-amino-4-imidazolecarboxamide + L-Glutamate (R04558, EC 4.3.2.10). Catalysed by imidazole glycerol-phosphate synthase subunit HisF: hisF (MUK71_07585); imidazole glycerol-phosphate synthase subunit HisH: hisH (MUK71_06160).
6) D-erythro-1-(Imidazol-4-yl)glycerol 3-phosphate => 3-(Imidazol-4-yl)-2-oxopropyl phosphate. D-erythro-1-(Imidazol-4-yl)glycerol 3-phosphate <=> 3-(Imidazol-4-yl)-2-oxopropyl phosphate + H2O (R03457, EC 4.2.1.19). Catalysed by imidazoleglycerol-phosphate dehydratase: hisB (MUK71_06155).
7) 3-(Imidazol-4-yl)-2-oxopropyl phosphate <=> L-Histidinol phosphate. L-Histidinol phosphate + 2-Oxoglutarate <=> 3-(Imidazol-4-yl)-2-oxopropyl phosphate + L-Glutamate (R03243, EC 2.6.1.9). Catalysed by histidinol-phosphate aminotransferase: MUK71_06150, MUK71_15555.
8) L-Histidinol phosphate => L-Histidinol. L-Histidinol phosphate + H2O <=> L-Histidinol + Orthophosphate (R03013, EC 3.1.3.15). Catalysed by histidinol-phosphatase: hisN (MUK71_11420).
9) L-Histidinol => L-Histidinal. L-Histidinol + NAD+ <=> L-Histidinal + NADH + H+ (R03012, EC 1.1.1.23). Catalysed by histidinol dehydrogenase: hisD (MUK71_06700).
10) L-Histidinal => L-Histidine. L-Histidinal + H2O + NAD+ <=> L-Histidine + NADH + H+ (R01163, EC 1.1.1.23). Catalysed by histidinol dehydrogenase: hisD.

## Further reactions
* L-Histidine => Urocanate. L-Histidine <=> Urocanate + Ammonia (R01168, EC 4.3.1.3). Catalysed by histidine ammonia-lyase: hutH (MUK71_05515).
* 4-Imidazolone-5-propanoate => N-Formimino-L-glutamate. 4-Imidazolone-5-propanoate + H2O <=> N-Formimino-L-glutamate (R02288, EC 3.5.2.7). Catalysed by imidazolonepropionase: hutI (MUK71_05540).
* Imidazole-4-acetaldehyde => Imidazole-4-acetate. Imidazole-4-acetaldehyde + NAD+ + H2O <=> Imidazole-4-acetate + NADH + H+ (R04065, EC 1.2.1.3). Catalysed by aldehyde dehydrogenase (NAD+): MUK71_00340.

## Modules complete in this genome
* Histidine biosynthesis, PRPP => histidine (M00026)
